# LOC106325179 targets (part 1 of 2)

Organism: Brassica oleracea
Source: PlantRegMap

Genes with the motif in their promoter (2894):
cox1, LOC106292197, LOC106292200, LOC106292221, LOC106292271, LOC106292309, LOC106292344, LOC106292383, LOC106292482, LOC106292545, LOC106292554, LOC106292570, LOC106292576, LOC106292580, LOC106292581, LOC106292610, LOC106292615, LOC106292618, LOC106292625, LOC106292650, LOC106292653, LOC106292679, LOC106292690, LOC106292698, LOC106292708,
LOC106292711, LOC106292718, LOC106292723, LOC106292735, LOC106292737, LOC106292740, LOC106292764, LOC106292765, LOC106292767, LOC106292773, LOC106292777, LOC106292785, LOC106292789, LOC106292795, LOC106292804, LOC106292819, LOC106292831, LOC106292832, LOC106292843, LOC106292846, LOC106292855, LOC106292889, LOC106292893, LOC106292903, LOC106292929,
LOC106292930, LOC106292933, LOC106292958, LOC106292965, LOC106292973, LOC106292983, LOC106292984, LOC106292987, LOC106292995, LOC106293001, LOC106293002, LOC106293003, LOC106293019, LOC106293021, LOC106293029, LOC106293045, LOC106293051, LOC106293055, LOC106293072, LOC106293075, LOC106293094, LOC106293100, LOC106293132, LOC106293143, LOC106293174,
LOC106293191, LOC106293196, LOC106293200, LOC106293225, LOC106293235, LOC106293254, LOC106293256, LOC106293330, LOC106293350, LOC106293355, LOC106293398, LOC106293399, LOC106293428, LOC106293438, LOC106293452, LOC106293462, LOC106293514, LOC106293534, LOC106293536, LOC106293538, LOC106293547, LOC106293555, LOC106293558, LOC106293559, LOC106293576,
LOC106293595, LOC106293615, LOC106293617, LOC106293656, LOC106293657, LOC106293660, LOC106293702, LOC106293721, LOC106293734, LOC106293741, LOC106293754, LOC106293786, LOC106293802, LOC106293830, LOC106293842, LOC106293847, LOC106293876, LOC106293882, LOC106293913, LOC106293936, LOC106293937, LOC106293949, LOC106293965, LOC106293996, LOC106293998,
LOC106294041, LOC106294044, LOC106294050, LOC106294074, LOC106294077, LOC106294091, LOC106294094, LOC106294104, LOC106294115, LOC106294117, LOC106294133, LOC106294156, LOC106294203, LOC106294209, LOC106294211, LOC106294234, LOC106294235, LOC106294247, LOC106294262, LOC106294268, LOC106294382, LOC106294386, LOC106294394, LOC106294403, LOC106294439,
LOC106294440, LOC106294441, LOC106294445, LOC106294458, LOC106294490, LOC106294511, LOC106294515, LOC106294542, LOC106294595, LOC106294618, LOC106294629, LOC106294653, LOC106294676, LOC106294691, LOC106294693, LOC106294694, LOC106294706, LOC106294737, LOC106294739, LOC106294741, LOC106294742, LOC106294762, LOC106294768, LOC106294774, LOC106294779,
LOC106294800, LOC106294803, LOC106294817, LOC106294875, LOC106294933, LOC106294947, LOC106294988, LOC106295015, LOC106295035, LOC106295054, LOC106295066, LOC106295067, LOC106295092, LOC106295100, LOC106295117, LOC106295124, LOC106295142, LOC106295149, LOC106295172, LOC106295175, LOC106295179, LOC106295187, LOC106295198, LOC106295214, LOC106295217,
LOC106295222, LOC106295246, LOC106295251, LOC106295254, LOC106295257, LOC106295301, LOC106295304, LOC106295312, LOC106295347, LOC106295364, LOC106295366, LOC106295374, LOC106295376, LOC106295406, LOC106295433, LOC106295441, LOC106295489, LOC106295492, LOC106295526, LOC106295548, LOC106295552, LOC106295558, LOC106295569, LOC106295588, LOC106295618,
LOC106295641, LOC106295649, LOC106295661, LOC106295666, LOC106295668, LOC106295678, LOC106295684, LOC106295693, LOC106295694, LOC106295722, LOC106295746, LOC106295794, LOC106295797, LOC106295803, LOC106295805, LOC106295814, LOC106295828, LOC106295841, LOC106295843, LOC106295851, LOC106295870, LOC106295890, LOC106295979, LOC106295990, LOC106296015,
LOC106296040, LOC106296048, LOC106296063, LOC106296072, LOC106296083, LOC106296130, LOC106296145, LOC106296156, LOC106296183, LOC106296237, LOC106296241, LOC106296261, LOC106296299, LOC106296313, LOC106296320, LOC106296336, LOC106296364, LOC106296375, LOC106296388, LOC106296393, LOC106296396, LOC106296399, LOC106296407, LOC106296411, LOC106296431,
LOC106296453, LOC106296510, LOC106296514, LOC106296519, LOC106296520, LOC106296526, LOC106296556, LOC106296569, LOC106296589, LOC106296591, LOC106296628, LOC106296673, LOC106296686, LOC106296702, LOC106296705, LOC106296706, LOC106296741, LOC106296748, LOC106296758, LOC106296770, LOC106296781, LOC106296801, LOC106296804, LOC106296817, LOC106296829,
LOC106296830, LOC106296847, LOC106296855, LOC106296859, LOC106296868, LOC106296872, LOC106296873, LOC106296883, LOC106296894, LOC106296907, LOC106296916, LOC106296918, LOC106296931, LOC106296943, LOC106296949, LOC106296952, LOC106296961, LOC106296978, LOC106296984, LOC106296985, LOC106296988, LOC106296992, LOC106297024, LOC106297025, LOC106297031,
LOC106297052, LOC106297060, LOC106297078, LOC106297080, LOC106297083, LOC106297090, LOC106297094, LOC106297131, LOC106297166, LOC106297175, LOC106297180, LOC106297197, LOC106297217, LOC106297246, LOC106297356, LOC106297416, LOC106297505, LOC106297522, LOC106297540, LOC106297555, LOC106297584, LOC106297607, LOC106297646, LOC106297660, LOC106297664,
LOC106297666, LOC106297700, LOC106297710, LOC106297728, LOC106297737, LOC106297739, LOC106297802, LOC106297805, LOC106297806, LOC106297811, LOC106297818, LOC106297903, LOC106297905, LOC106297988, LOC106297997, LOC106298004, LOC106298040, LOC106298074, LOC106298087, LOC106298118, LOC106298124, LOC106298161, LOC106298201, LOC106298212, LOC106298222,
LOC106298245, LOC106298271, LOC106298299, LOC106298326, LOC106298355, LOC106298370, LOC106298378, LOC106298420, LOC106298423, LOC106298425, LOC106298462, LOC106298480, LOC106298492, LOC106298530, LOC106298531, LOC106298540, LOC106298550, LOC106298557, LOC106298571, LOC106298579, LOC106298597, LOC106298625, LOC106298626, LOC106298664, LOC106298716,
LOC106298730, LOC106298768, LOC106298805, LOC106298820, LOC106298829, LOC106298842, LOC106298843, LOC106298847, LOC106298859, LOC106298864, LOC106298868, LOC106298885, LOC106298934, LOC106298976, LOC106299002, LOC106299006, LOC106299012, LOC106299015, LOC106299031, LOC106299039, LOC106299054, LOC106299061, LOC106299068, LOC106299085, LOC106299106,
LOC106299116, LOC106299146, LOC106299158, LOC106299175, LOC106299187, LOC106299194, LOC106299227, LOC106299237, LOC106299251, LOC106299253, LOC106299267, LOC106299315, LOC106299333, LOC106299345, LOC106299357, LOC106299360, LOC106299363, LOC106299410, LOC106299418, LOC106299480, LOC106299502, LOC106299506, LOC106299524, LOC106299530, LOC106299566,
LOC106299574, LOC106299595, LOC106299625, LOC106299627, LOC106299644, LOC106299681, LOC106299682, LOC106299689, LOC106299702, LOC106299738, LOC106299773, LOC106299783, LOC106299821, LOC106299832, LOC106299852, LOC106299894, LOC106299897, LOC106299924, LOC106299947, LOC106299953, LOC106299964, LOC106299971, LOC106299986, LOC106300010, LOC106300018,
LOC106300031, LOC106300032, LOC106300035, LOC106300037, LOC106300039, LOC106300148, LOC106300182, LOC106300185, LOC106300194, LOC106300204, LOC106300211, LOC106300213, LOC106300228, LOC106300244, LOC106300246, LOC106300249, LOC106300259, LOC106300291, LOC106300300, LOC106300337, LOC106300363, LOC106300370, LOC106300406, LOC106300469, LOC106300479,
LOC106300516, LOC106300523, LOC106300549, LOC106300570, LOC106300571, LOC106300577, LOC106300595, LOC106300656, LOC106300676, LOC106300716, LOC106300741, LOC106300757, LOC106300800, LOC106300807, LOC106300810, LOC106300816, LOC106300831, LOC106300836, LOC106300846, LOC106300851, LOC106300870, LOC106300873, LOC106300913, LOC106300933, LOC106300940,
LOC106300943, LOC106300956, LOC106300973, LOC106300976, LOC106300995, LOC106301008, LOC106301027, LOC106301032, LOC106301046, LOC106301049, LOC106301063, LOC106301069, LOC106301078, LOC106301095, LOC106301101, LOC106301102, LOC106301121, LOC106301149, LOC106301217, LOC106301231, LOC106301236, LOC106301281, LOC106301294, LOC106301326, LOC106301333,
LOC106301336, LOC106301354, LOC106301372, LOC106301373, LOC106301378, LOC106301417, LOC106301441, LOC106301467, LOC106301513, LOC106301518, LOC106301530, LOC106301601, LOC106301607, LOC106301611, LOC106301612, LOC106301623, LOC106301646, LOC106301650, LOC106301681, LOC106301742, LOC106301744, LOC106301748, LOC106301778, LOC106301794, LOC106301805,
LOC106301817, LOC106301843, LOC106301878, LOC106301888, LOC106301903, LOC106301912, LOC106301940, LOC106301946, LOC106301958, LOC106301970, LOC106301985, LOC106301988, LOC106302016, LOC106302039, LOC106302040, LOC106302045, LOC106302054, LOC106302072, LOC106302080, LOC106302105, LOC106302117, LOC106302135, LOC106302163, LOC106302220, LOC106302237,
LOC106302246, LOC106302251, LOC106302274, LOC106302281, LOC106302304, LOC106302307, LOC106302308, LOC106302347, LOC106302397, LOC106302456, LOC106302460, LOC106302528, LOC106302571, LOC106302607, LOC106302610, LOC106302656, LOC106302698, LOC106302729, LOC106302757, LOC106302827, LOC106302896, LOC106302897, LOC106302906, LOC106302926, LOC106302941,
LOC106302946, LOC106302991, LOC106303024, LOC106303031, LOC106303037, LOC106303082, LOC106303112, LOC106303122, LOC106303128, LOC106303147, LOC106303159, LOC106303191, LOC106303192, LOC106303226, LOC106303253, LOC106303270, LOC106303284, LOC106303308, LOC106303320, LOC106303355, LOC106303429, LOC106303480, LOC106303508, LOC106303514, LOC106303515,
LOC106303563, LOC106303589, LOC106303622, LOC106303636, LOC106303637, LOC106303681, LOC106303698, LOC106303709, LOC106303733, LOC106303736, LOC106303740, LOC106303750, LOC106303806, LOC106303807, LOC106303814, LOC106303822, LOC106303844, LOC106303850, LOC106303855, LOC106303859, LOC106303861, LOC106303867, LOC106303884, LOC106303892, LOC106303907,
LOC106303943, LOC106303978, LOC106303984, LOC106303987, LOC106303994, LOC106303999, LOC106304080, LOC106304095, LOC106304144, LOC106304148, LOC106304156, LOC106304162, LOC106304197, LOC106304215, LOC106304224, LOC106304258, LOC106304267, LOC106304274, LOC106304282, LOC106304295, LOC106304297, LOC106304314, LOC106304329, LOC106304338, LOC106304345,
LOC106304388, LOC106304414, LOC106304433, LOC106304453, LOC106304458, LOC106304462, LOC106304466, LOC106304481, LOC106304495, LOC106304498, LOC106304509, LOC106304528, LOC106304537, LOC106304571, LOC106304581, LOC106304669, LOC106304692, LOC106304703, LOC106304708, LOC106304716, LOC106304721, LOC106304722, LOC106304776, LOC106304809, LOC106304829,
LOC106304846, LOC106304858, LOC106304861, LOC106304881, LOC106304900, LOC106304909, LOC106304934, LOC106304943, LOC106304947, LOC106304957, LOC106304969, LOC106304976, LOC106304980, LOC106304986, LOC106304993, LOC106305009, LOC106305018, LOC106305101, LOC106305148, LOC106305155, LOC106305182, LOC106305198, LOC106305209, LOC106305211, LOC106305228,
LOC106305247, LOC106305254, LOC106305257, LOC106305260, LOC106305263, LOC106305264, LOC106305268, LOC106305297, LOC106305299, LOC106305330, LOC106305350, LOC106305362, LOC106305370, LOC106305382, LOC106305388, LOC106305396, LOC106305427, LOC106305436, LOC106305450, LOC106305509, LOC106305511, LOC106305530, LOC106305566, LOC106305605, LOC106305620,
LOC106305626, LOC106305632, LOC106305638, LOC106305646, LOC106305687, LOC106305694, LOC106305708, LOC106305728, LOC106305747, LOC106305765, LOC106305769, LOC106305804, LOC106305806, LOC106305807, LOC106305833, LOC106305854, LOC106305860, LOC106305904, LOC106305912, LOC106305926, LOC106305953, LOC106305958, LOC106305964, LOC106305980, LOC106306015,
LOC106306027, LOC106306028, LOC106306038, LOC106306081, LOC106306134, LOC106306156, LOC106306162, LOC106306179, LOC106306185, LOC106306198, LOC106306203, LOC106306252, LOC106306257, LOC106306261, LOC106306308, LOC106306411, LOC106306421, LOC106306438, LOC106306444, LOC106306455, LOC106306477, LOC106306514, LOC106306529, LOC106306532, LOC106306535,
LOC106306563, LOC106306574, LOC106306603, LOC106306605, LOC106306694, LOC106306704, LOC106306715, LOC106306722, LOC106306732, LOC106306735, LOC106306737, LOC106306764, LOC106306782, LOC106306793, LOC106306856, LOC106306882, LOC106306905, LOC106306914, LOC106306926, LOC106306931, LOC106306953, LOC106306978, LOC106306987, LOC106306989, LOC106307002,
LOC106307030, LOC106307043, LOC106307066, LOC106307088, LOC106307116, LOC106307122, LOC106307134, LOC106307138, LOC106307145, LOC106307160, LOC106307165, LOC106307175, LOC106307196, LOC106307200, LOC106307201, LOC106307242, LOC106307246, LOC106307286, LOC106307293, LOC106307298, LOC106307358, LOC106307365, LOC106307380, LOC106307381, LOC106307382,
LOC106307386, LOC106307400, LOC106307497, LOC106307530, LOC106307555, LOC106307565, LOC106307579, LOC106307619, LOC106307631, LOC106307632, LOC106307647, LOC106307648, LOC106307674, LOC106307679, LOC106307689, LOC106307690, LOC106307705, LOC106307717, LOC106307724, LOC106307730, LOC106307741, LOC106307748, LOC106307798, LOC106307811, LOC106307812,
LOC106307818, LOC106307821, LOC106307834, LOC106307852, LOC106307861, LOC106307873, LOC106307884, LOC106307886, LOC106307919, LOC106307940, LOC106307968, LOC106307983, LOC106307997, LOC106308015, LOC106308021, LOC106308046, LOC106308060, LOC106308079, LOC106308172, LOC106308188, LOC106308216, LOC106308242, LOC106308276, LOC106308289, LOC106308305,
LOC106308308, LOC106308311, LOC106308322, LOC106308343, LOC106308369, LOC106308422, LOC106308424, LOC106308487, LOC106308525, LOC106308615, LOC106308642, LOC106308660, LOC106308679, LOC106308691, LOC106308724, LOC106308736, LOC106308786, LOC106308794, LOC106308795, LOC106308820, LOC106308826, LOC106308830, LOC106308856, LOC106308858, LOC106308867,
LOC106308907, LOC106308943, LOC106308980, LOC106308997, LOC106309008, LOC106309018, LOC106309025, LOC106309050, LOC106309109, LOC106309111, LOC106309119, LOC106309154, LOC106309170, LOC106309214, LOC106309221, LOC106309248, LOC106309249, LOC106309281, LOC106309282, LOC106309329, LOC106309358, LOC106309363, LOC106309370, LOC106309391, LOC106309492,
LOC106309495, LOC106309531, LOC106309563, LOC106309567, LOC106309570, LOC106309572, LOC106309573, LOC106309600, LOC106309607, LOC106309615, LOC106309632, LOC106309635, LOC106309707, LOC106309717, LOC106309735, LOC106309757, LOC106309783, LOC106309811, LOC106309834, LOC106309835, LOC106309846, LOC106309866, LOC106309884, LOC106309894, LOC106309900,
LOC106309907, LOC106309915, LOC106309934, LOC106309942, LOC106309955, LOC106309962, LOC106309988, LOC106310024, LOC106310038, LOC106310040, LOC106310080, LOC106310096, LOC106310128, LOC106310130, LOC106310133, LOC106310139, LOC106310178, LOC106310188, LOC106310192, LOC106310209, LOC106310243, LOC106310305, LOC106310306, LOC106310316, LOC106310342,
LOC106310387, LOC106310413, LOC106310460, LOC106310465, LOC106310473, LOC106310504, LOC106310505, LOC106310509, LOC106310516, LOC106310518, LOC106310535, LOC106310536, LOC106310549, LOC106310551, LOC106310565, LOC106310573, LOC106310581, LOC106310616, LOC106310631, LOC106310632, LOC106310640, LOC106310657, LOC106310672, LOC106310683, LOC106310700,
LOC106310703, LOC106310705, LOC106310709, LOC106310721, LOC106310746, LOC106310750, LOC106310859, LOC106310881, LOC106310908, LOC106310911, LOC106310963, LOC106310983, LOC106310998, LOC106311001, LOC106311011, LOC106311037, LOC106311077, LOC106311144, LOC106311146, LOC106311179, LOC106311203, LOC106311363, LOC106311378, LOC106311382, LOC106311390,
LOC106311440, LOC106311472, LOC106311484, LOC106311486, LOC106311515, LOC106311523, LOC106311564, LOC106311589, LOC106311597, LOC106311603, LOC106311616, LOC106311627, LOC106311628, LOC106311642, LOC106311658, LOC106311671, LOC106311705, LOC106311721, LOC106311731, LOC106311764, LOC106311767, LOC106311797, LOC106311810, LOC106311814, LOC106311847,
LOC106311850, LOC106311871, LOC106311901, LOC106311904, LOC106311912, LOC106311919, LOC106311932, LOC106311962, LOC106311968, LOC106311977, LOC106311978, LOC106311999, LOC106312010, LOC106312011, LOC106312049, LOC106312053, LOC106312055, LOC106312058, LOC106312114, LOC106312134, LOC106312151, LOC106312186, LOC106312203, LOC106312207, LOC106312216,
LOC106312221, LOC106312245, LOC106312249, LOC106312252, LOC106312256, LOC106312258, LOC106312260, LOC106312262, LOC106312263, LOC106312276, LOC106312289, LOC106312297, LOC106312319, LOC106312329, LOC106312360, LOC106312362, LOC106312367, LOC106312377, LOC106312378, LOC106312403, LOC106312412, LOC106312428, LOC106312447, LOC106312468, LOC106312469,
LOC106312482, LOC106312528, LOC106312535, LOC106312598, LOC106312612, LOC106312614, LOC106312617, LOC106312635, LOC106312637, LOC106312646, LOC106312651, LOC106312668, LOC106312671, LOC106312686, LOC106312690, LOC106312716, LOC106312725, LOC106312743, LOC106312757, LOC106312758, LOC106312763, LOC106312764, LOC106312777, LOC106312807, LOC106312820,
LOC106312841, LOC106312856, LOC106312859, LOC106312864, LOC106312920, LOC106312929, LOC106312943, LOC106312964, LOC106312971, LOC106312999, LOC106313004, LOC106313011, LOC106313027, LOC106313028, LOC106313030, LOC106313035, LOC106313039, LOC106313043, LOC106313102, LOC106313119, LOC106313120, LOC106313125, LOC106313127, LOC106313128, LOC106313140,
LOC106313154, LOC106313164, LOC106313194, LOC106313201, LOC106313259, LOC106313288, LOC106313290, LOC106313303, LOC106313330, LOC106313350, LOC106313368, LOC106313372, LOC106313387, LOC106313392, LOC106313395, LOC106313418, LOC106313420, LOC106313448, LOC106313480, LOC106313487, LOC106313491, LOC106313495, LOC106313505, LOC106313515, LOC106313533,
LOC106313540, LOC106313560, LOC106313578, LOC106313585, LOC106313600, LOC106313614, LOC106313617, LOC106313626, LOC106313644, LOC106313653, LOC106313666, LOC106313672, LOC106313725, LOC106313746, LOC106313757, LOC106313758, LOC106313788, LOC106313791, LOC106313800, LOC106313805, LOC106313810, LOC106313831, LOC106313863, LOC106313865, LOC106313879,
LOC106313880, LOC106313891, LOC106313898, LOC106313933, LOC106313937, LOC106313940, LOC106313947, LOC106313951, LOC106313966, LOC106313975, LOC106313992, LOC106313994, LOC106314000, LOC106314002, LOC106314078, LOC106314083, LOC106314107, LOC106314114, LOC106314152, LOC106314219, LOC106314229, LOC106314248, LOC106314250, LOC106314257, LOC106314281,
LOC106314307, LOC106314312, LOC106314343, LOC106314345, LOC106314347, LOC106314431, LOC106314444, LOC106314484, LOC106314510, LOC106314556, LOC106314568, LOC106314608, LOC106314613, LOC106314697, LOC106314699, LOC106314745, LOC106314834, LOC106314848, LOC106314854, LOC106314908, LOC106314959, LOC106314994, LOC106315005, LOC106315017, LOC106315119,
LOC106315199, LOC106315226, LOC106315245, LOC106315298, LOC106315302, LOC106315344, LOC106315349, LOC106315373, LOC106315376, LOC106315388, LOC106315394, LOC106315398, LOC106315402, LOC106315419, LOC106315422, LOC106315429, LOC106315438, LOC106315464, LOC106315469, LOC106315499, LOC106315508, LOC106315529, LOC106315531, LOC106315533, LOC106315538,
LOC106315546, LOC106315566, LOC106315642, LOC106315649, LOC106315663, LOC106315670, LOC106315686, LOC106315706, LOC106315732, LOC106315747, LOC106315764, LOC106315771, LOC106315777, LOC106315791, LOC106315832, LOC106315861, LOC106315922, LOC106315925, LOC106315935, LOC106315957, LOC106315976, LOC106315979, LOC106315992, LOC106316027, LOC106316038,
LOC106316040, LOC106316065, LOC106316074, LOC106316075, LOC106316091, LOC106316144, LOC106316199, LOC106316203, LOC106316209, LOC106316265, LOC106316278, LOC106316291, LOC106316355, LOC106316375, LOC106316387, LOC106316404, LOC106316409, LOC106316451, LOC106316452, LOC106316459, LOC106316463, LOC106316464, LOC106316474, LOC106316476, LOC106316484,
LOC106316488, LOC106316498, LOC106316511, LOC106316520, LOC106316554, LOC106316557, LOC106316576, LOC106316596, LOC106316614, LOC106316619, LOC106316624, LOC106316628, LOC106316632, LOC106316639, LOC106316650, LOC106316680, LOC106316692, LOC106316702, LOC106316708, LOC106316716, LOC106316723, LOC106316739, LOC106316761, LOC106316763, LOC106316765,
LOC106316774, LOC106316790, LOC106316802, LOC106316808, LOC106316835, LOC106316838, LOC106316846, LOC106316893, LOC106316901, LOC106316978, LOC106316991, LOC106317013, LOC106317027, LOC106317028, LOC106317086, LOC106317130, LOC106317151, LOC106317164, LOC106317177, LOC106317198, LOC106317201, LOC106317211, LOC106317212, LOC106317220, LOC106317238,
LOC106317245, LOC106317257, LOC106317258, LOC106317259, LOC106317272, LOC106317274, LOC106317341, LOC106317359, LOC106317375, LOC106317382, LOC106317388, LOC106317408, LOC106317442, LOC106317462, LOC106317467, LOC106317493, LOC106317517, LOC106317570, LOC106317576, LOC106317580, LOC106317587, LOC106317621, LOC106317674, LOC106317701, LOC106317729
